A KEGG organism pathway
Organism: Kineococcus sp. DHX-1
Derived from the reference map by orthology, which does not show that the pathway is active here.
Only part of this genome's gene assignments is listed here.

Reactions
  Enzyme N6-(dihydrolipoyl)lysine => Enzyme N6-(lipoyl)lysine. Enzyme N6-(dihydrolipoyl)lysine + NAD+ <=> Enzyme N6-(lipoyl)lysine + NADH + H+ (R07618, EC 1.8.1.4). Catalysed by dihydrolipoyl dehydrogenase: lpdA (ACFEMC_07445).

The pathway described above: Lysine degradation - Kineococcus sp. DHX-1
KEGG pathway kih00310
Class: Metabolism > Amino acid metabolism
